Oxidative phosphorylation in Hyaloscypha bicolor E

Class: Energy metabolism. Proteins placed by automatic annotation (unreviewed entries).

Other members. Genes: K444DRAFT_668405 (A0A2J6SPQ0), K444DRAFT_618777 (A0A2J6SU58), K444DRAFT_644512 (A0A2J6T132), K444DRAFT_517912 (A0A2J6TSN1)
